AMP biosynthesis via de novo pathway in Amantichitinum ursilacus

Class: Purine metabolism. Proteins placed by automatic annotation (unreviewed entries).

Sub-pathway: AMP from IMP
Step 1 of 2: adenylosuccinate synthase (EC 6.3.4.4). Genes: purA (WG78_12545, A0A0N0GNF7)
  IMP + L-aspartate + GTP = N(6)-(1,2-dicarboxyethyl)-AMP + GDP + phosphate + 2 H(+) [RHEA:15753]
Step 2 of 2: adenylosuccinate lyase (EC 4.3.2.2). Genes: purB (WG78_21815, A0A0N1JR95)
  N(6)-(1,2-dicarboxyethyl)-AMP = fumarate + AMP [RHEA:16853]
  (2S)-2-[5-amino-1-(5-phospho-beta-D-ribosyl)imidazole-4-carboxamido]succinate = 5-amino-1-(5-phospho-beta-D-ribosyl)imidazole-4-carboxamide + fumarate [RHEA:23920]
